Hexuronide and Hexuronate Degradation (SMP0437792, PW453366)

Organism: Parabacteroides sp. 2_1_7
Category: Metabolite Pathway / Metabolic
Propagated by homology from SMP0000854

Reactions among these elements
1. D-glucopyranuronate => aldehydo-D-glucuronate

Compounds and other labels in the diagram
2-Keto-3-deoxy-6-phosphogluconic acid; 2-Keto-3-deoxy-D-gluconic acid; aldehydo-D-galacturonate; aldehydo-D-glucuronate; aldehydo-L-galactonate; Benzyl alcohol; Bilirubin diglucuronide; D-Altronate; D-fructuronate; D-glucopyranuronate; D-Glyceraldehyde 3-phosphate; D-mannonate; D-tagaturonate; NAD; NADH; Pyruvic acid; Zinc (II) ion

Summary
Beta-D-glucuronosides, D-glucuronate and D-fructuronate can be used as a source of carbon for E.coli. They are imported into E.coli's periplasmic space by membrane-associated protein (UidC/gusC), and are further imported into cytoplasm by hydrogen symporter. Beta-glucuronides undergoes hydrolysis by beta-D-glucuronidase to form D-glucuronate. D-glucuronate is isomerized by D-glucuronate isomerase to form D-fructuronate. D-fructuronate is further reduced to D-mannonate by D-mannonate oxidoreductase. D-mannonate dehydratase dehydrated to yield 2-dehydro-3-deoxy-D-gluconate. At this point, a common enzyme, 2-keto-3-deoxygluconokinase, phosphorylates 2-dehydro-3-deoxy-D-gluconate to yield 2-dehydro-3-deoxy-D-gluconate-6-phosphate. This product is then process by KHG/KDPG aldolase which in turn produces D-Glyceraldehyde 3-phosphate and Pyruvic Acid which then go into their respective sub pathways: glycolysis and pyruvate dehydrogenase. The pathway can also start from 3 other points: a hydrogen ion symporter (gluconate/fructuronate transporter GntP) of D-fructuronate, a hydrogen ion symporter (Hexuronate transporter) of aldehydo-D-galacturonate that spontaneously turns into D-tagaturonate. This compound can also be obtained by the reaction of aldehydo-L-galactonate with a NAD dependent l-galactonate oxidoreductase resulting in the release of NADH, hydrogen ion. Tagaturonate then undergoes an NADH-dependent reduction to D-altronate through an altronate oxidoreductase. D-altronate undergoes dehydration to yield 2-dehydro-3-deoxy-D-gluconate, the third and last point where the reaction can start from a hydrogen symporter of a 2-dehydro-3-deoy-D-gluconate.